# megacolon

Organism: Mus musculus
Source: Rat Genome Database disease ontology annotations
Evidence codes: ISO sequence orthology

A colonic disease that is characterized by an abnormal dilation of the colon.

Genes annotated directly (27):
- Ahnak (AHNAK nucleoprotein): ISO from ClinVar PMID:21681106
- Akt3 (Akt serine/threonine kinase 3): ISO from ClinVar PMID:21681106
- C2cd4b (C2 calcium-dependent domain containing 4B): ISO from ClinVar PMID:21681106
- Cep83 (centrosomal protein 83): ISO from ClinVar PMID:21681106
- Cftr (CF transmembrane conductance regulator): ISO from ClinVar PMID:21681106
- Cldn18 (claudin 18): ISO from ClinVar PMID:21681106
- Crisp2 (cysteine-rich secretory protein 2): ISO from ClinVar PMID:21681106
- Ctxnd1 (cortexin domain containing 1): ISO from ClinVar PMID:21681106
- Des (desmin): ISO from ClinVar PMID:21681106
- Dnah12 (dynein, axonemal, heavy chain 12): ISO from ClinVar PMID:21681106
- Ednrb (endothelin receptor type B): ISO PMID:8570650
- Etfdh (electron transferring flavoprotein, dehydrogenase): ISO from ClinVar PMID:21681106
- Fhit (fragile histidine triad gene): ISO from ClinVar PMID:21681106
- Hic2 (hypermethylated in cancer 2): ISO from ClinVar PMID:21681106
- L3mbtl4 (L3MBTL4 histone methyl-lysine binding protein): ISO from ClinVar PMID:21681106
- Lingo2 (leucine rich repeat and Ig domain containing 2): ISO from ClinVar PMID:21681106
- Mtx2 (metaxin 2): ISO from ClinVar PMID:21681106
- Otogl (otogelin-like): ISO from ClinVar PMID:21681106
- Pcnt (pericentrin (kendrin)): ISO from ClinVar PMID:21681106
- Ret (ret proto-oncogene): ISO from ClinVar PMID:25741868
- Rhd (Rh blood group, D antigen): ISO from ClinVar PMID:21681106
- Sdk1 (sidekick cell adhesion molecule 1): ISO from ClinVar PMID:21681106
- Slc25a13 (solute carrier family 25 (mitochondrial carrier, adenine nucleotide translocator), member 13): ISO from ClinVar PMID:21681106
- Slc6a6 (solute carrier family 6 (neurotransmitter transporter, taurine), member 6): ISO from ClinVar PMID:21681106
- Slc8a1 (solute carrier family 8 (sodium/calcium exchanger), member 1): ISO from CTD PMID:15185227; ISO from ClinVar PMID:21681106
- Tmem132c (transmembrane protein 132C): ISO from ClinVar PMID:21681106
- Zeb2 (zinc finger E-box binding homeobox 2): ISO from ClinVar PMID:25741868

Further genes annotated to more specific terms (91):
Abca4, Ache, Adnp, Aebp2, Bmi1, Cavin2, Cd14, Chd5, Cluh, Cntn5, Crebbp, Csmd3, Dennd3, Dppa5a, Dscam, Ece1, Edn3, Ep300, Erbb2, F5, Fat3, Fmn2, Gdnf, Gfra1, Gli3,
Gstm1, Gstt1, Hdac8, Ihh, Ikbkb, Itgb1, Kif1a, Kifbp, Kit, L1cam, Man2a2, Med15, Mgam2-ps, Mir128-1, Mir195a, Mir206, Mir218-1, Mpo, Mpz, Mybpc3, Nav2, Ncln, Nek9, Ngfr, Notch4,
Nrg1, Nrg3, Nrp2, Nrtn, Ntf3, Ntrk1, Nup98, Oas3, Ocrl, Ogt, Pacs1, Pgrmc2, Phax, Phox2b, Phrf1, Pigo, Por, Prokr1, Ptpn4, Rmrp, Sema3d, Serpinf1, Shh, Ski, Slc22a1,
Slc2a1, Slc6a8, Smc3, Snf8, Sorbs1, Sox10, Stx1a, Tbata, Tgfb2, Tmem165, Utp25, Vdr, Wnt8b, Ywhae, Zfp592, Zhx2

Identifier: DOID:11372
Synonyms: dilatation of colon
Parent terms: is a colonic disease
Child terms with annotated genes: Hirschsprung's disease (95)
